Organism: Winogradskyella aurantia. Proteins placed by automatic annotation (unreviewed entries).

Sub-pathway: S-adenosyl-L-methionine from L-methionine
Step 1 of 1: methionine adenosyltransferase (EC 2.5.1.6). Genes: metK (CA834_12730, A0A265UPJ4)
  L-methionine + ATP + H2O = S-adenosyl-L-methionine + phosphate + diphosphate [RHEA:21080]

Pathway: S-adenosyl-L-methionine biosynthesis (amino-acid biosynthesis) in Winogradskyella aurantia.
